One subsystem of EMBL GEMs Nocardia paucivorans NBRC 100373, a genome-scale metabolic model of Nocardia paucivorans NBRC 100373: 3 reactions and 3 genes.
The model file names no subsystems; reactions are grouped by the subsystem or pathway that their identifiers have in BiGG, VMH, KEGG or MetaCyc, so a group may be only a fragment of its pathway.

1. Succinate dehydrogenase cytochrome b
   FADH2 + Ubiquinone => FAD + Ubiquinol  (cytosol)
   Genes: WP_040787899.1

2. Rubredoxin oxidoreductase
   NADH + 2 Rubredoxin oxidized => H+ + NAD+ + 2 Rubredoxin reduced  (cytosol)
   Genes: WP_040790695.1 and WP_040791777.1

3. Rubredoxin oxygen reductase
   4 H+ + O2 + 4 Rubredoxin reduced => 2 H2O + 4 Rubredoxin oxidized  (cytosol)

Genes: WP_040790695.1, WP_040791777.1, WP_040787899.1

Subsystem: Energy Metabolism